Organism: Cyanidioschyzon merolae
Source: MapMan bin assignment (Mercator4 X4, Ensembl Plants 39)

Genes assigned to this bin (1):
- CYME_CMJ234C (vitamine B12-independent methionine synthase)

MapMan bin: Amino acid metabolism > biosynthesis > aspartate family > aspartate-derived amino acids > methionine > L-homocysteine S-methyltransferase activities > cobalamine-independent methionine synthase
Identifier: 4.1.2.2.6.2.1
Parent bin: Amino acid metabolism > biosynthesis > aspartate family > aspartate-derived amino acids > methionine > L-homocysteine S-methyltransferase activities
